Aminobenzoate degradation - Companilactobacillus crustorum
KEGG pathway lct00627
Organism: Companilactobacillus crustorum (Prokaryotes > Bacteria > Bacilli > Companilactobacillus)
Derived from the reference map by orthology, which does not show that the pathway is active here.
Class: Metabolism > Xenobiotics biodegradation and metabolism

## Reactions
  Benzoyl phosphate => Benzoate. Benzoyl phosphate + H2O <=> Benzoate + Orthophosphate (R01421, EC 3.6.1.7). Catalysed by acylphosphatase: BI355_0798.
  Gallate => 1,2,3-Trihydroxybenzene. Gallate <=> 1,2,3-Trihydroxybenzene + CO2 (R03247, EC 4.1.1.59). Catalysed by gallate decarboxylase subunit C: BI355_0699; gallate decarboxylase subunit B: BI355_0700; gallate decarboxylase subunit D: BI355_0701.
